Bacterial secretion system - Clostridium gelidum
KEGG pathway cgel03070
Organism: Clostridium gelidum (Prokaryotes > Bacteria > Clostridia > Clostridium)
The steps and any description are KEGG's general ones. This genome's genes are matched to them by orthology.
Class: Environmental Information Processing > Membrane transport

Gram-negative bacteria secrete a wide range of proteins whose functions include biogenesis of organelles, such as pilli and flagella, nutrient acquisition, virulence, and efflux of drugs and other toxins. Six distinct secretion systems have been shown to mediate protein export through the inner and outer membranes of Gram-negative bacteria. These pathways are highly conserved throughout the Gram-negative bacterial species. In Gram-positive bacteria, secreted proteins are commonly translocated across the single membrane by the Sec pathway or the two-arginine (Tat) pathway.

Genes:
secD (psyc5s11_31910): protein translocase subunit SecD [K03072]
secF (psyc5s11_31900): protein-export membrane protein SecF [K03074]
psyc5s11_01530: hypothetical protein [K03073]
secG (psyc5s11_09140): preprotein translocase subunit SecG [K03075]
secY (psyc5s11_01860): protein translocase subunit SecY [K03076]
psyc5s11_31930: hypothetical protein [K03210]
oxaA1 (psyc5s11_55410): membrane protein insertase YidC [K03217]
secA (psyc5s11_05960): protein translocase subunit SecA [K03070; EC 7.4.2.8]
ftsY (psyc5s11_41250): signal recognition particle receptor FtsY [K03110]
ffh (psyc5s11_41230): signal recognition particle protein [K03106; EC 3.6.5.4]
